Clusters of the STRING functional association network
Organism: Aliivibrio fischeri ES114

Bacterial regulatory helix-turn-helix protein, lysR family: yeiE, yafC, VF_RS04585, VF_RS05535, VF_RS05695, VF_RS06820, VF_RS06880, VF_RS07100, VF_RS07780, yjiE, VF_RS08790, VF_RS10215, VF_RS10650, oxyR, ilvY, VF_RS15385, VF_RS16470, abgR, VF_RS17315, VF_RS17415, VF_RS18020, VF_RS18340, VF_RS18910, VF_RS19050, VF_RS19195, ycjZ
Bacterial regulatory helix-turn-helix protein, lysR family: yeiE, yafC, VF_RS05535, VF_RS05695, VF_RS06820, VF_RS07780, VF_RS10215, VF_RS10650, VF_RS16470, VF_RS17315, VF_RS18340, VF_RS18910, VF_RS19050, VF_RS19195, ycjZ
LysR substrate binding domain: yafC, VF_RS05535, VF_RS10215, VF_RS10650, VF_RS16470
Bacterial regulatory helix-turn-helix protein, lysR family: yeiE, VF_RS06820, VF_RS07780, VF_RS17315, VF_RS18340, VF_RS19050, ycjZ
LysR substrate binding domain: VF_RS04585, VF_RS06880, VF_RS07100, yjiE, VF_RS08790, oxyR, ilvY, VF_RS15385, abgR, VF_RS17415, VF_RS18020
LysR substrate binding domain: VF_RS06880, VF_RS07100, yjiE, VF_RS08790, abgR, VF_RS18020
LysR substrate binding domain, and Helix_turn_helix, arabinose operon control protein: VF_RS02995, VF_RS05580, VF_RS13670, VF_RS13690, VF_RS14020, VF_RS14550, VF_RS15930, VF_RS16110, VF_RS17945, VF_RS18125, VF_RS18270, VF_RS18765, VF_RS18880
LysR substrate binding domain: VF_RS02995, VF_RS05580, VF_RS13690, VF_RS14550, VF_RS15930, VF_RS17945, VF_RS18270
Mixed, incl. Protein of unknown function, DUF, and Divalent cation transporter: nhaR, VF_RS07125, yhcM, VF_RS18685, hdfR, VF_RS18695
DNA repair, and DNA topoisomerase type I (single strand cut, ATP-independent) activity: uvrD, recQ, polA, mutM, uvrA, ssb, recJ, mutS, recA, recC, recB, recD, xni, xseA, xseB, dinB, yejH, nth, uvrB, dinG, topA, sbcD, sbcC, umuD, VF_RS07490, VF_RS19765, VF_RS19770, VF_RS07695, xthA, uvrC, polB, topB, yoaA, ligA, recN, ung, nfo, mutT, priA, mutL, lexA, rep, VF_RS13565, VF_RS19255
Mixed, incl. DNA binding HTH domain, AraC-type, and Fructose and mannose metabolism: ompU, acfD, toxS, toxR, VF_RS04360, VF_RS05500, tcpI, VF_RS06195, sppA, yqhC, VF_RS09300, leuO, VF_RS13645, eptA, VF_RS16270, VF_RS16995, yijO, manA, VF_RS17385, VF_RS17625, VF_RS17710, ydcR, VF_RS17855, VF_RS19105, VF_A1188
Helix_turn_helix, arabinose operon control protein, and Phosphopentomutase activity: VF_RS04360, VF_RS05500, yqhC, VF_RS09300, VF_RS13645, VF_RS16270, VF_RS16995, yijO, manA, VF_RS17385, VF_RS17625, VF_RS17710, ydcR, VF_RS19105, VF_A1188
Transcription regulator HTH, AraC- type, and Transcription regulator HTH-like: VF_RS04360, VF_RS09300, VF_RS16270, VF_RS17385, VF_RS17625, VF_RS19105
DNA repair, and Exodeoxyribonuclease activity: uvrD, recQ, polA, mutM, uvrA, ssb, mutS, recA, recC, recB, recD, xni, xseA, xseB, dinB, nth, uvrB, topA, sbcD, sbcC, umuD, VF_RS07490, VF_RS19765, VF_RS19770, VF_RS07695, xthA, uvrC, polB, topB, ligA, recN, ung, nfo, mutT, mutL, lexA, rep, VF_RS19255
Phosphopentomutase activity, and RmlC-like cupin domain superfamily: VF_RS05500, VF_RS16995, yijO, manA, VF_A1188
SOS response, and Exodeoxyribonuclease activity: uvrD, recQ, uvrA, ssb, mutS, recA, recC, recB, recD, xni, xseA, xseB, dinB, uvrB, topA, sbcD, sbcC, umuD, VF_RS19765, VF_RS19770, VF_RS07695, uvrC, polB, topB, recN, mutL, lexA, rep, VF_RS19255
Mixed, incl. Peptidase S49, and Gram-negative porin: ompU, acfD, toxS, toxR, tcpI, sppA
Deoxyribonuclease activity, and UvrD-like helicase, ATP-binding domain: uvrD, recQ, uvrA, ssb, mutS, recC, recB, recD, xni, xseA, xseB, uvrB, topA, sbcD, sbcC, VF_RS19765, VF_RS19770, uvrC, topB, mutL, rep, VF_RS19255
DNA repair complex, and Recombinational repair: uvrD, uvrA, recC, recB, recD, xseA, xseB, uvrB, sbcD, sbcC, uvrC, rep
Nitrotoluene degradation, and Glutathione S-transferase, N-terminal domain: VF_RS05625, yfcG, yghU, VF_RS14085, nfsB, nemA
DNA excision, and UvrD/REP helicase N-terminal domain: uvrD, uvrA, uvrB, uvrC, rep
Mixed, incl. Threonine catabolic process, and AAA domain: VF_RS15535, tdh, kbl, VF_RS15550, VF_RS15555, ltaE
Mostly uncharacterized, incl. DNA-binding HTH domain, TetR-type, conserved site, and HTH domain AraC-type, conserved site: VF_RS01770, qor, VF_RS05115, ycaD, VF_RS05125, VF_RS05585, VF_RS05590, VF_RS05595, VF_RS05600, VF_RS05605, VF_RS05610, VF_RS05615, VF_RS05620, VF_RS06280, VF_RS06290, VF_RS08915, VF_RS08920, VF_RS08925, VF_RS13165, VF_RS13925, VF_RS13930, VF_RS13935
Mostly uncharacterized, incl. PGAP1-like protein, and Vitamin catabolic process: VF_RS05585, VF_RS05590, VF_RS05595, VF_RS05600, VF_RS05605, VF_RS05610, VF_RS05615, VF_RS05620, VF_RS13925, VF_RS13930, VF_RS13935
Mixed, incl. Prephenate dehydratase activity, and Protein of unknown function DUF2000: VF_RS05590, VF_RS05595, VF_RS05600, VF_RS05605, VF_RS05610, VF_RS05615
Mixed, incl. Epoxide hydrolase-like, and Response to acidic pH: VF_RS01770, VF_RS06280, VF_RS06290, VF_RS08915, VF_RS08920, VF_RS08925, VF_RS13165
Mixed, incl. Formamide metabolic process, and Transcription regulator HTH, GntR: asnC, VF_RS04460, VF_RS07885, ybaO, pdhR, csiR, VF_RS14710, speG, VF_RS15735, hutH, hutU, hutG, hutI, hutC, VF_RS15765, speB, speA, VF_RS18775, VF_RS19030, VF_RS19035, VF_RS19040, VF_RS19070, VF_RS19075, VF_RS19080, ectA, ectB, ectC
Formamide metabolic process, and Polyamine metabolic process: VF_RS04460, speG, VF_RS15735, hutH, hutU, hutG, hutI, hutC, VF_RS15765, speB, speA
Formamide metabolic process: VF_RS04460, hutH, hutU, hutG, hutI
Mixed, incl. Ectoine biosynthetic process, and AsnC-type HTH domain: asnC, ybaO, VF_RS18775, VF_RS19030, VF_RS19035, VF_RS19040, VF_RS19070, VF_RS19075, VF_RS19080, ectA, ectB, ectC
Ectoine biosynthetic process, and Helix_turn_helix multiple antibiotic resistance protein: VF_RS18775, VF_RS19070, VF_RS19075, VF_RS19080, ectA, ectB, ectC
AsnC-type HTH domain, and Cysteine transmembrane transport: asnC, ybaO, VF_RS19030, VF_RS19035, VF_RS19040
Mixed, incl. Vibrio cholerae infection, and Lysine biosynthesis: yaiI, VF_RS03135, rrmA, VF_RS09355, yffB, dapE, VF_RS09925, VF_RS09930, xerC, dapF, lysA, VF_RS12935, yifL, zot, ace, orfU, rstB, rstA, rstR, tcpF, tcpE, tcpT, tcpS, tcpD, VF_RS17810, tcpC, tcpQ, tcpB, tcpA, VF_RS17835, cep
Mixed, incl. Vibrio cholerae infection, and Lysine biosynthesis: xerC, dapF, lysA, VF_RS12935, yifL, zot, ace, orfU, rstB, rstA, rstR, tcpF, tcpE, tcpT, tcpS, tcpD, VF_RS17810, tcpC, tcpQ, tcpB, tcpA, VF_RS17835, cep
Mixed, incl. Toxin activity, and Lysine biosynthesis: xerC, dapF, lysA, VF_RS12935, yifL, zot, ace, orfU, rstB, rstA, rstR, cep
Mixed, incl. Toxin activity, and DNA replication initiation: zot, ace, orfU, rstB, rstA, rstR, cep
Lysine biosynthesis, and DNA integration: xerC, dapF, lysA, VF_RS12935, yifL
Vibrio cholerae infection, and Type II/IV secretion system protein: tcpF, tcpE, tcpT, tcpS, tcpD, VF_RS17810, tcpC, tcpQ, tcpB, tcpA
Vibrio cholerae infection: tcpD, VF_RS17810, tcpC, tcpQ, tcpB
Mixed, incl. ArsC family, and Cobalt ion binding: rrmA, VF_RS09355, yffB, dapE, VF_RS09925, VF_RS09930
